MapMan bin: RNA processing > RNA splicing > U2-type-intron-specific major spliceosome > U2 small nuclear ribonucleoprotein particle (snRNP) > SPF30 pre-mRNA splicing factor
Species: Ostreococcus lucimarinus
Database: MapMan bin assignment (Mercator4 X4, Ensembl Plants 39)
Identifier: 16.4.1.2.6
Parent bin: RNA processing > RNA splicing > U2-type-intron-specific major spliceosome > U2 small nuclear ribonucleoprotein particle (snRNP)

Genes assigned to this bin (1):
- OSTLU_29366 (hypothetical protein)
